One subsystem of Path2Models BMID000000142066, a genome-scale metabolic model of Naumovozyma dairenensis (strain ATCC 10597 / BCRC 20456 / CBS 421 / NBRC 0211 / NRRL Y-12639): 1 reaction and 1 gene.
The model assigns no subsystems; reactions are grouped by the KEGG pathway of their KEGG reaction, so a group may be only a fragment of its pathway. Arrows are two-way because the pipeline did not curate directions.

1. farnesyl-diphosphate:farnesyl-diphosphate farnesyltransferase, EC 2.5.1.-, 2.5.1.103, 2.5.1.21, 2.5.1.96
   2 Farnesyl diphosphate ⇌ diphosphate(3-) + presqualene diphosphate  (intracellular)
   Genes: ERG9

Subsystem: Carotenoid biosynthesis